RNA polymerase in Candidatus Walczuchella monophlebidarum

Genome GCF_000709555.1 (Bacteroidota); 5 of 16 orthologous groups present.

- RpoA, DNA-directed RNA polymerase, alpha subunit/40 kD subunit (COG0202): FNIIJ_RS00315 (WP_038436082.1, 319 aa)
- RpoB, DNA-directed RNA polymerase, beta subunit/140 kD subunit (COG0085): FNIIJ_RS00790 (WP_038436154.1, 1265 aa)
- RpoC, DNA-directed RNA polymerase, beta' subunit/160 kD subunit (COG0086): FNIIJ_RS00785 (WP_038436153.1, 1410 aa)
- RpoD, DNA-directed RNA polymerase, sigma subunit (sigma70/sigma32) (COG0568): FNIIJ_RS00960 (WP_038436188.1, 293 aa)
- RpoN, DNA-directed RNA polymerase specialized sigma subunit, sigma54 homolog (COG1508): FNIIJ_RS01425 (WP_038436274.1, 487 aa)
Not found in this genome: RpoE (COG1595), RpoE (COG3343), RpoEps (COG5503), RpoF (COG1460), RpoZ (COG1758), FliA (COG1191), RPB5 (COG2012), RPB7 (COG1095), RPB9 (COG1594), RPB11 (COG1761), RPC10 (COG1996)
